# Carbapenem biosynthesis - Xylanibacter ruminicola
KEGG pathway pru00332
Organism: Xylanibacter ruminicola (Prokaryotes > Bacteria > Bacteroidota > Xylanibacter)
Projected from a reference pathway through KEGG orthologs, so not all of it need apply to this organism.
Class: Metabolism > Biosynthesis of other secondary metabolites

Carbapenems are broad-spectrum beta-lactam antibiotics, which are often considered as the antibiotics of last resort. A naturally occurring carbapenem, thienamycin, was first discovered in Streptomyces cattleya. This diagram shows how a simple carbapenem, carbapenem-3-carboxylate, is synthesized from malonyl-CoA and pyrroline-5-carboxylate. For structurally complex carbapenems, such as thienamycin, olivanic acid, epi-thienamycin and carbapenems of the OA-6129 group, uncertainty remains about the mechanism and timing for the inversion of the C-5 carbapenam bridgehead, the desaturation of the C-2/C-3 bond and the attachment of the C-2 and C-6 side chains.

Reactions
L-Glutamate => L-Glutamyl 5-phosphate. ATP + L-Glutamate <=> ADP + L-Glutamyl 5-phosphate (R00239, EC 2.7.2.11). Catalysed by glutamate 5-kinase: proB (PRU_2207).
L-Glutamyl 5-phosphate => L-Glutamate 5-semialdehyde. L-Glutamate 5-semialdehyde + Orthophosphate + NADP+ <=> L-Glutamyl 5-phosphate + NADPH + H+ (R03313, EC 1.2.1.41). Catalysed by glutamate-5-semialdehyde dehydrogenase: proA (PRU_2208).
